Pathway: Lysine biosynthesis - Tenacibaculum mesophilum
KEGG pathway tmp00300
Organism: Tenacibaculum mesophilum (Prokaryotes > Bacteria > Bacteroidota > Tenacibaculum)
Genes are placed on KEGG's reference pathway by orthology. The organism may not use every step.
Class: Metabolism > Amino acid metabolism

## Lysine biosynthesis, DAP aminotransferase pathway, aspartate => lysine (module M00527, complete in this genome)
(1) L-Aspartate => 4-Phospho-L-aspartate. ATP + L-Aspartate <=> ADP + 4-Phospho-L-aspartate (R00480, EC 2.7.2.4). Catalysed by aspartate kinase: F9Y86_06920; bifunctional aspartokinase / homoserine dehydrogenase 1: thrA (F9Y86_00975), thrA (F9Y86_01365).
(2) 4-Phospho-L-aspartate => L-Aspartate 4-semialdehyde. L-Aspartate 4-semialdehyde + Orthophosphate + NADP+ <=> 4-Phospho-L-aspartate + NADPH + H+ (R02291, EC 1.2.1.11). Catalysed by aspartate-semialdehyde dehydrogenase: F9Y86_08155.
(3) L-Aspartate 4-semialdehyde => (2S,4S)-4-Hydroxy-2,3,4,5-tetrahydrodipicolinate. L-Aspartate 4-semialdehyde + Pyruvate <=> (2S,4S)-4-Hydroxy-2,3,4,5-tetrahydrodipicolinate + H2O (R10147, EC 4.3.3.7). Catalysed by 4-hydroxy-tetrahydrodipicolinate synthase: F9Y86_13420.
(4) (2S,4S)-4-Hydroxy-2,3,4,5-tetrahydrodipicolinate => 2,3,4,5-Tetrahydrodipicolinate. 2,3,4,5-Tetrahydrodipicolinate + NAD+ + H2O <=> (2S,4S)-4-Hydroxy-2,3,4,5-tetrahydrodipicolinate + NADH + H+ (R04198, EC 1.17.1.8). Catalysed by 4-hydroxy-tetrahydrodipicolinate reductase: dapB (F9Y86_02235). Alternatively: 2,3,4,5-Tetrahydrodipicolinate + NADP+ + H2O <=> (2S,4S)-4-Hydroxy-2,3,4,5-tetrahydrodipicolinate + NADPH + H+ (R04199, EC 1.17.1.8). Catalysed by 4-hydroxy-tetrahydrodipicolinate reductase: dapB.
(5) 2,3,4,5-Tetrahydrodipicolinate <=> LL-2,6-Diaminoheptanedioate. LL-2,6-Diaminoheptanedioate + 2-Oxoglutarate <=> 2,3,4,5-Tetrahydrodipicolinate + L-Glutamate + H2O (R07613, EC 2.6.1.83). Catalysed by LL-diaminopimelate aminotransferase: F9Y86_10520.
(6) LL-2,6-Diaminoheptanedioate <=> meso-2,6-Diaminoheptanedioate (R02735, EC 5.1.1.7). Catalysed by diaminopimelate epimerase: F9Y86_13365.
(7) meso-2,6-Diaminoheptanedioate => L-Lysine. meso-2,6-Diaminoheptanedioate <=> L-Lysine + CO2 (R00451, EC 4.1.1.20). Catalysed by diaminopimelate decarboxylase: lysA (F9Y86_00770).

## Lysine biosynthesis, succinyl-DAP pathway, aspartate => lysine (module M00016, partly present)
(1) L-Aspartate => 4-Phospho-L-aspartate. Reaction R00480 (F9Y86_06920, thrA), as in step 1 of module M00527.
(2) 4-Phospho-L-aspartate => L-Aspartate 4-semialdehyde. Reaction R02291 (F9Y86_08155), as in step 2 of module M00527.
(3) L-Aspartate 4-semialdehyde => (2S,4S)-4-Hydroxy-2,3,4,5-tetrahydrodipicolinate. Reaction R10147 (F9Y86_13420), as in step 3 of module M00527.
(4) (2S,4S)-4-Hydroxy-2,3,4,5-tetrahydrodipicolinate => 2,3,4,5-Tetrahydrodipicolinate. Reaction R04198 (dapB), as in step 4 of module M00527. Alternatively: Reaction R04199 (dapB), as in step 4 of module M00527.
(5) 2,3,4,5-Tetrahydrodipicolinate => N-Succinyl-2-L-amino-6-oxoheptanedioate. Succinyl-CoA + 2,3,4,5-Tetrahydrodipicolinate + H2O <=> CoA + N-Succinyl-2-L-amino-6-oxoheptanedioate (R04365, EC 2.3.1.117). Catalysed by 2,3,4,5-tetrahydropyridine-2,6-dicarboxylate N-succinyltransferase: F9Y86_15100.
(6) N-Succinyl-2-L-amino-6-oxoheptanedioate <=> N-Succinyl-LL-2,6-diaminoheptanedioate. N-Succinyl-LL-2,6-diaminoheptanedioate + 2-Oxoglutarate <=> N-Succinyl-2-L-amino-6-oxoheptanedioate + L-Glutamate (R04475, EC 2.6.1.17). Catalysed by acetylornithine/N-succinyldiaminopimelate aminotransferase: F9Y86_14370, F9Y86_00920.
(7) N-Succinyl-LL-2,6-diaminoheptanedioate => LL-2,6-Diaminoheptanedioate. Reaction R02734. No gene is listed for this step.
(8) LL-2,6-Diaminoheptanedioate <=> meso-2,6-Diaminoheptanedioate. Reaction R02735 (F9Y86_13365), as in step 6 of module M00527.
(9) meso-2,6-Diaminoheptanedioate => L-Lysine. Reaction R00451 (lysA), as in step 7 of module M00527.

## Further reactions
meso-2,6-Diaminoheptanedioate => UDP-N-acetylmuramoyl-L-alanyl-gamma-D-glutamyl-meso-2,6-diaminopimelate. ATP + UDP-N-acetylmuramoyl-L-alanyl-D-glutamate + meso-2,6-Diaminoheptanedioate <=> ADP + Orthophosphate + UDP-N-acetylmuramoyl-L-alanyl-gamma-D-glutamyl-meso-2,6-diaminopimelate (R02788, EC 6.3.2.13). Catalysed by UDP-N-acetylmuramoyl-L-alanyl-D-glutamate--2,6-diaminopimelate ligase: F9Y86_05510.
UDP-N-acetylmuramoyl-L-alanyl-gamma-D-glutamyl-meso-2,6-diaminopimelate => UDP-N-acetylmuramoyl-L-alanyl-D-glutamyl-6-carboxy-L-lysyl-D-alanyl-D-alanine. ATP + UDP-N-acetylmuramoyl-L-alanyl-gamma-D-glutamyl-meso-2,6-diaminopimelate + D-Alanyl-D-alanine <=> ADP + Orthophosphate + UDP-N-acetylmuramoyl-L-alanyl-D-glutamyl-6-carboxy-L-lysyl-D-alanyl-D-alanine (R04617, EC 6.3.2.10). Catalysed by UDP-N-acetylmuramoyl-tripeptide--D-alanyl-D-alanine ligase: murF (F9Y86_04590).
L-Homoserine <=> L-Aspartate 4-semialdehyde. L-Homoserine + NAD+ <=> L-Aspartate 4-semialdehyde + NADH + H+ (R01773, EC 1.1.1.3). Catalysed by bifunctional aspartokinase / homoserine dehydrogenase 1: thrA.
L-Homoserine <=> L-Aspartate 4-semialdehyde. L-Homoserine + NADP+ <=> L-Aspartate 4-semialdehyde + NADPH + H+ (R01775, EC 1.1.1.3). Catalysed by bifunctional aspartokinase / homoserine dehydrogenase 1: thrA.

## Compounds on the reference map, across all species
Acetyl-CoA; 2-Oxoglutarate; L-Lysine; L-Aspartate; L-Homoserine; 2-Oxoadipate; L-Aspartate 4-semialdehyde; N6-(L-1,3-Dicarboxypropyl)-L-lysine; LL-2,6-Diaminoheptanedioate; meso-2,6-Diaminoheptanedioate; L-2-Aminoadipate; (R)-2-Hydroxybutane-1,2,4-tricarboxylate; 4-Phospho-L-aspartate; L-2-Amino-6-oxoheptanedioate; 2,3,4,5-Tetrahydrodipicolinate; (Z)-But-1-ene-1,2,4-tricarboxylate; L-2-Aminoadipate 6-semialdehyde; N6-Acetyl-LL-2,6-diaminoheptanedioate; N-Succinyl-LL-2,6-diaminoheptanedioate; N-Succinyl-2-L-amino-6-oxoheptanedioate; UDP-N-acetylmuramoyl-L-alanyl-gamma-D-glutamyl-meso-2,6-diaminopimelate; UDP-N-acetylmuramoyl-L-alanyl-D-glutamyl-6-carboxy-L-lysyl-D-alanyl-D-alanine; alpha-Aminoadipoyl-S-acyl enzyme; N-Acetyl-L-2-amino-6-oxopimelate; L-2-Aminoadipate adenylate; Homoisocitrate; L-Pyrrolysine; LysW-gamma-L-alpha-aminoadipate; LysW-gamma-L-alpha-aminoadipyl 6-phosphate; LysW-gamma-L-alpha-aminoadipate 6-semialdehyde; LysW-gamma-L-lysine; (2S,4S)-4-Hydroxy-2,3,4,5-tetrahydrodipicolinate; (2R,3R)-3-Methylornithine; (2R,3R)-3-Methylornithinyl-N6-lysine; (2R,3R)-3-Methylglutamyl-5-semialdehyde-N6-lysine

## Modules complete in this genome
Lysine biosynthesis, DAP aminotransferase pathway, aspartate => lysine (M00527)

## Related pathways
Glycolysis / Gluconeogenesis; Citrate cycle (TCA cycle); Alanine, aspartate and glutamate metabolism; Glycine, serine and threonine metabolism; Lysine degradation; Peptidoglycan biosynthesis; Pyruvate metabolism
